Organism: Pseudomonas nabeulensis. Proteins placed by automatic annotation (unreviewed entries).

Sub-pathway: lipid IV(A) from (3R)-3-hydroxytetradecanoyl-[acyl-carrier-protein] and UDP-N-acetyl-alpha-D-glucosamine
Step 1 of 6: acyl-[acyl-carrier-protein]--UDP-N-acetylglucosamine O-acyltransferase (EC 2.3.1.129). Genes: lpxA (DYL61_11055, A0A4Z0B746)
  a (3R)-hydroxyacyl-[ACP] + UDP-N-acetyl-alpha-D-glucosamine = a UDP-3-O-[(3R)-3-hydroxyacyl]-N-acetyl-alpha-D-glucosamine + holo-[ACP] [RHEA:67812]
Step 2 of 6: UDP-3-O-acyl-N-acetylglucosamine deacetylase (EC 3.5.1.108). Genes: lpxC (DYL61_12295, A0A4Z0B3S5)
  a UDP-3-O-[(3R)-3-hydroxyacyl]-N-acetyl-alpha-D-glucosamine + H2O = a UDP-3-O-[(3R)-3-hydroxyacyl]-alpha-D-glucosamine + acetate [RHEA:67816]
Step 4 of 6: UDP-2,3-diacylglucosamine diphosphatase (EC 3.6.1.54). Genes: lpxH (DYL61_24015, A0A4Z0APC8)
  UDP-2-N,3-O-bis[(3R)-3-hydroxytetradecanoyl]-alpha-D-glucosamine + H2O = 2-N,3-O-bis[(3R)-3-hydroxytetradecanoyl]-alpha-D-glucosaminyl 1-phosphate + UMP + 2 H(+) [RHEA:25213]
Step 6 of 6: tetraacyldisaccharide 4'-kinase (EC 2.7.1.130). Genes: lpxK (DYL61_05315, A0A4Z0B7Q2)
  a lipid A disaccharide + ATP = a lipid IVA + ADP + H(+) [RHEA:67840]

Pathway: lipid IV(A) biosynthesis (glycolipid biosynthesis) in Pseudomonas nabeulensis.
